A KEGG organism pathway
Organism: Archaeoglobus sulfaticallidus (Prokaryotes > Archaea > Methanobacteriota > Archaeoglobus)
The steps and any description are KEGG's general ones. This genome's genes are matched to them by orthology.

[Reaction sequence 1]
Step 1: L-Aspartate => 4-Phospho-L-aspartate. ATP + L-Aspartate <=> ADP + 4-Phospho-L-aspartate (R00480, EC 2.7.2.4). Catalysed by aspartate kinase: Asulf_01444.
Step 2: 4-Phospho-L-aspartate => L-Aspartate 4-semialdehyde. L-Aspartate 4-semialdehyde + Orthophosphate + NADP+ <=> 4-Phospho-L-aspartate + NADPH + H+ (R02291, EC 1.2.1.11). Catalysed by aspartate-semialdehyde dehydrogenase: Asulf_00904.
Step 3: L-Aspartate 4-semialdehyde => (2S,4S)-4-Hydroxy-2,3,4,5-tetrahydrodipicolinate. L-Aspartate 4-semialdehyde + Pyruvate <=> (2S,4S)-4-Hydroxy-2,3,4,5-tetrahydrodipicolinate + H2O (R10147, EC 4.3.3.7). Catalysed by 4-hydroxy-tetrahydrodipicolinate synthase: Asulf_00687.
Step 4: (2S,4S)-4-Hydroxy-2,3,4,5-tetrahydrodipicolinate => 2,3,4,5-Tetrahydrodipicolinate. 2,3,4,5-Tetrahydrodipicolinate + NAD+ + H2O <=> (2S,4S)-4-Hydroxy-2,3,4,5-tetrahydrodipicolinate + NADH + H+ (R04198, EC 1.17.1.8). Catalysed by 4-hydroxy-tetrahydrodipicolinate reductase: Asulf_00686. Alternatively: 2,3,4,5-Tetrahydrodipicolinate + NADP+ + H2O <=> (2S,4S)-4-Hydroxy-2,3,4,5-tetrahydrodipicolinate + NADPH + H+ (R04199, EC 1.17.1.8). Catalysed by 4-hydroxy-tetrahydrodipicolinate reductase: Asulf_00686.
Step 5: 2,3,4,5-Tetrahydrodipicolinate <=> LL-2,6-Diaminoheptanedioate. LL-2,6-Diaminoheptanedioate + 2-Oxoglutarate <=> 2,3,4,5-Tetrahydrodipicolinate + L-Glutamate + H2O (R07613, EC 2.6.1.83). Catalysed by LL-diaminopimelate aminotransferase: Asulf_01768.
Step 6: LL-2,6-Diaminoheptanedioate <=> meso-2,6-Diaminoheptanedioate (R02735, EC 5.1.1.7). Catalysed by diaminopimelate epimerase: Asulf_00161.
Step 7: meso-2,6-Diaminoheptanedioate => L-Lysine. meso-2,6-Diaminoheptanedioate <=> L-Lysine + CO2 (R00451, EC 4.1.1.20). Catalysed by diaminopimelate decarboxylase: Asulf_01767.

[Reaction sequence 2 (genes listed for only part of it)]
Step 1: L-Aspartate => 4-Phospho-L-aspartate. Reaction R00480 (Asulf_01444), as in step 1 of reaction sequence 1.
Step 2: 4-Phospho-L-aspartate => L-Aspartate 4-semialdehyde. Reaction R02291 (Asulf_00904), as in step 2 of reaction sequence 1.
Step 3: L-Aspartate 4-semialdehyde => (2S,4S)-4-Hydroxy-2,3,4,5-tetrahydrodipicolinate. Reaction R10147 (Asulf_00687), as in step 3 of reaction sequence 1.
Step 4: (2S,4S)-4-Hydroxy-2,3,4,5-tetrahydrodipicolinate => 2,3,4,5-Tetrahydrodipicolinate. Reaction R04198 (Asulf_00686), as in step 4 of reaction sequence 1. Alternatively: Reaction R04199 (Asulf_00686), as in step 4 of reaction sequence 1.
Step 5: 2,3,4,5-Tetrahydrodipicolinate => N-Succinyl-2-L-amino-6-oxoheptanedioate. Reaction R04365. No gene is listed for this step.
Step 6: N-Succinyl-2-L-amino-6-oxoheptanedioate <=> N-Succinyl-LL-2,6-diaminoheptanedioate. N-Succinyl-LL-2,6-diaminoheptanedioate + 2-Oxoglutarate <=> N-Succinyl-2-L-amino-6-oxoheptanedioate + L-Glutamate (R04475, EC 2.6.1.17). Catalysed by acetylornithine/N-succinyldiaminopimelate aminotransferase: Asulf_01631.
Step 7: N-Succinyl-LL-2,6-diaminoheptanedioate => LL-2,6-Diaminoheptanedioate. N-Succinyl-LL-2,6-diaminoheptanedioate + H2O <=> Succinate + LL-2,6-Diaminoheptanedioate (R02734, EC 3.5.1.18). Catalysed by succinyl-diaminopimelate desuccinylase: Asulf_00498, Asulf_01776.
Step 8: LL-2,6-Diaminoheptanedioate <=> meso-2,6-Diaminoheptanedioate. Reaction R02735 (Asulf_00161), as in step 6 of reaction sequence 1.
Step 9: meso-2,6-Diaminoheptanedioate => L-Lysine. Reaction R00451 (Asulf_01767), as in step 7 of reaction sequence 1.

[Further reactions]
L-Homoserine <=> L-Aspartate 4-semialdehyde. L-Homoserine + NAD+ <=> L-Aspartate 4-semialdehyde + NADH + H+ (R01773, EC 1.1.1.3). Catalysed by homoserine dehydrogenase: Asulf_01664.
L-Homoserine <=> L-Aspartate 4-semialdehyde. L-Homoserine + NADP+ <=> L-Aspartate 4-semialdehyde + NADPH + H+ (R01775, EC 1.1.1.3). Catalysed by homoserine dehydrogenase: Asulf_01664.

[Compounds on the reference map, across all species]
Acetyl-CoA; 2-Oxoglutarate; L-Lysine; L-Aspartate; L-Homoserine; 2-Oxoadipate; L-Aspartate 4-semialdehyde; N6-(L-1,3-Dicarboxypropyl)-L-lysine; LL-2,6-Diaminoheptanedioate; meso-2,6-Diaminoheptanedioate; L-2-Aminoadipate; (R)-2-Hydroxybutane-1,2,4-tricarboxylate; 4-Phospho-L-aspartate; L-2-Amino-6-oxoheptanedioate; 2,3,4,5-Tetrahydrodipicolinate; (Z)-But-1-ene-1,2,4-tricarboxylate; L-2-Aminoadipate 6-semialdehyde; N6-Acetyl-LL-2,6-diaminoheptanedioate; N-Succinyl-LL-2,6-diaminoheptanedioate; N-Succinyl-2-L-amino-6-oxoheptanedioate; UDP-N-acetylmuramoyl-L-alanyl-gamma-D-glutamyl-meso-2,6-diaminopimelate; UDP-N-acetylmuramoyl-L-alanyl-D-glutamyl-6-carboxy-L-lysyl-D-alanyl-D-alanine; alpha-Aminoadipoyl-S-acyl enzyme; N-Acetyl-L-2-amino-6-oxopimelate; L-2-Aminoadipate adenylate; Homoisocitrate; L-Pyrrolysine; LysW-gamma-L-alpha-aminoadipate; LysW-gamma-L-alpha-aminoadipyl 6-phosphate; LysW-gamma-L-alpha-aminoadipate 6-semialdehyde; LysW-gamma-L-lysine; (2S,4S)-4-Hydroxy-2,3,4,5-tetrahydrodipicolinate; (2R,3R)-3-Methylornithine; (2R,3R)-3-Methylornithinyl-N6-lysine; (2R,3R)-3-Methylglutamyl-5-semialdehyde-N6-lysine

This pathway is Lysine biosynthesis - Archaeoglobus sulfaticallidus.
KEGG pathway ast00300
Class: Metabolism > Amino acid metabolism

[Modules complete in this genome]
Lysine biosynthesis, DAP aminotransferase pathway, aspartate => lysine (M00527)

[Related pathways]
Glycolysis / Gluconeogenesis; Citrate cycle (TCA cycle); Alanine, aspartate and glutamate metabolism; Glycine, serine and threonine metabolism; Lysine degradation; Pyruvate metabolism
